One subsystem of EMBL GEMs Maribacter antarcticus DSM 21422, a genome-scale metabolic model of Maribacter antarcticus DSM 21422: 5 reactions and 4 genes.
The model file names no subsystems; reactions are grouped by the subsystem or pathway that their identifiers have in BiGG, VMH, KEGG or MetaCyc, so a group may be only a fragment of its pathway.

1. Nicotinate-mononucleotide adenylyltransferase, EC 6.3.5.1
   ATP + Deamino-NAD+ + L-Glutamine + H2O -> AMP + L-Glutamate + H+ + NAD+ + Diphosphate  (cytosol)
   Genes: WP_027075291.1 or WP_027078885.1

2. Nicotinamide ribonucleotide phosphohydrolase, EC 3.1.3.5
   H2O + NMN -> Phosphate + N Ribosylnicotinamide C11H15N2O5  (cytosol)
   Genes: WP_036194793.1

3. Purine nucleoside phosphorylase, EC 2.4.2.1
   Phosphate + N Ribosylnicotinamide C11H15N2O5 <-> H+ + Nicotinamide + Alpha-D-Ribose 1-phosphate  (cytosol)
   Genes: WP_027077057.1

4. Nucleotide phosphatase, EC 2.4.2.1
   H+ + Nicotinate + Alpha-D-Ribose 1-phosphate -> Phosphate + Nicotinate D-ribonucleoside  (cytosol)
   Genes: WP_027077057.1

5. Nicotinate D-ribonucleotide synthase (ATP), EC 2.7.1.173
   ATP + Nicotinate D-ribonucleoside -> ADP + H+ + Nicotinate D-ribonucleotide  (cytosol)
   Genes: WP_036194793.1

Subsystem: NAD Metabolism